Organism: Atta cephalotes. Proteins placed by automatic annotation (unreviewed entries).

Sub-pathway: S-adenosyl-L-methionine from L-methionine
Step 1 of 1: methionine adenosyltransferase (EC 2.5.1.6). Genes: 105623300 (A0A158NRC9)
  L-methionine + ATP + H2O = S-adenosyl-L-methionine + phosphate + diphosphate [RHEA:21080]

Pathway: S-adenosyl-L-methionine biosynthesis (amino-acid biosynthesis) in Atta cephalotes.
